Organism: Spirodela polyrhiza
Source: MapMan bin assignment (MapMan store resource 545)

Genes assigned to this bin (3):
- spipo22g0031300
- spipo23g0037900
- spipo6g0064400

MapMan bin: Carbohydrate metabolism > fermentation > acetic acid biosynthesis > pyruvate decarboxylase (PDC)
Identifier: 3.11.1.1
Parent bin: Carbohydrate metabolism > fermentation > acetic acid biosynthesis
